Malonyl-CoA biosynthesis in Blastochloris viridis

Class: Lipid metabolism. Proteins placed by automatic annotation (unreviewed entries).

Sub-pathway: malonyl-CoA from acetyl-CoA
Step 1 of 1: biotin carboxylase (EC 6.3.4.14). Genes: accC (BVIRIDIS_05460, A0A0H5B6K6)
  N(6)-biotinyl-L-lysyl-[protein] + hydrogencarbonate + ATP = N(6)-carboxybiotinyl-L-lysyl-[protein] + ADP + phosphate + H(+) [RHEA:13501]
Step 1 of 1: acetyl-CoA carboxytransferase (EC 2.1.3.15). Genes: accD (BVIRIDIS_26870, A0A0H5BPB0), accA_1 (BVIRIDIS_30490, A0A0P0JD83)
  N(6)-carboxybiotinyl-L-lysyl-[protein] + acetyl-CoA = N(6)-biotinyl-L-lysyl-[protein] + malonyl-CoA [RHEA:54728]
